DNA replication in Botrytis fragariae

Class: Genetic information processing. Proteins placed by automatic annotation (unreviewed entries).

Member: ribonucleoside-diphosphate reductase (EC 1.17.4.1). Genes: Bfra_012352 (A0A8H6EDM2)
  a 2'-deoxyribonucleoside 5'-diphosphate + [thioredoxin]-disulfide + H2O = a ribonucleoside 5'-diphosphate + [thioredoxin]-dithiol [RHEA:23252]
